UMP biosynthesis via de novo pathway in Pimelobacter simplex

Class: Pyrimidine metabolism. Proteins placed by automatic annotation (unreviewed entries).

Sub-pathway: (S)-dihydroorotate from bicarbonate
Step 1 of 3: carbamoyl-phosphate synthase (glutamine-hydrolyzing) (EC 6.3.5.5); glutaminase (EC 3.5.1.2). Genes: carA (KR76_14665, A0A0A1DQN3)
  hydrogencarbonate + L-glutamine + 2 ATP + H2O = carbamoyl phosphate + L-glutamate + 2 ADP + phosphate + 2 H(+) [RHEA:18633]
  L-glutamine + H2O = L-glutamate + NH4(+) [RHEA:15889]
Step 1 of 3: carbamoyl-phosphate synthase (glutamine-hydrolyzing) (EC 6.3.5.5); carbamoyl-phosphate synthase (ammonia) (EC 6.3.4.16). Genes: carB (KR76_14660, A0A0A1DK28)
  hydrogencarbonate + L-glutamine + 2 ATP + H2O = carbamoyl phosphate + L-glutamate + 2 ADP + phosphate + 2 H(+) [RHEA:18633]
  hydrogencarbonate + NH4(+) + 2 ATP = carbamoyl phosphate + 2 ADP + phosphate + 2 H(+) [RHEA:18029]
Step 2 of 3: aspartate carbamoyltransferase (EC 2.1.3.2). Genes: pyrB (KR76_14675, A0A0A1DM36)
  carbamoyl phosphate + L-aspartate = N-carbamoyl-L-aspartate + phosphate + H(+) [RHEA:20013]
Step 3 of 3: dihydroorotase (EC 3.5.2.3). Genes: pyrC (KR76_14670, A0A0A1DJW0)
  (S)-dihydroorotate + H2O = N-carbamoyl-L-aspartate + H(+) [RHEA:24296]

Sub-pathway: orotate from (S)-dihydroorotate (quinone route)
Step 1 of 1: dihydroorotate dehydrogenase (quinone) (EC 1.3.5.2). Genes: pyrD (KR76_14655, A0A0A1DM94)
  (S)-dihydroorotate + a quinone = orotate + a quinol [RHEA:30187]

Sub-pathway: UMP from orotate
Step 1 of 2: orotate phosphoribosyltransferase (EC 2.4.2.10). Genes: pyrE (KR76_23655, A0A0A1DR83)
  orotidine 5'-phosphate + diphosphate = orotate + 5-phospho-alpha-D-ribose 1-diphosphate [RHEA:10380]
Step 2 of 2: orotidine-5'-phosphate decarboxylase (EC 4.1.1.23). Genes: pyrF (KR76_14645, A0A0A1DJV5)
  orotidine 5'-phosphate + H(+) = UMP + CO2 [RHEA:11596]
